EMBL GEMs Deinococcus misasensis DSM 22328: Arginine and proline metabolism
Organism: Deinococcus misasensis DSM 22328
26 reactions and 31 genes.
The model file names no subsystems; reactions are grouped by the subsystem or pathway that their identifiers have in BiGG, VMH, KEGG or MetaCyc, so a group may be only a fragment of its pathway.

reaction | equation | compartment | EC | gene rule | PMID
4-aminobutyrate transaminase | 4-Aminobutanoate + 2-Oxoglutarate -> L-Glutamate + Succinic semialdehyde | cytosol | 2.6.1.19 | WP_034334679.1 or WP_034335236.1 or WP_034336640.1 or WP_034341228.1 | -
N-acetylglutamate synthase | Acetyl-CoA + L-Glutamate -> N-Acetyl-L-glutamate + CoA + H+ | cytosol | 2.3.1.1 | WP_034338667.1 or WP_034339798.1 | -
Acetylglutamate kinase | N-Acetyl-L-glutamate + ATP -> N-Acetyl-L-glutamyl 5-phosphate + ADP | cytosol | 2.7.2.8 | WP_034341330.1 or WP_034344947.1 | -
N-acetyl-g-glutamyl-phosphate reductase | N-Acetyl-L-glutamate 5-semialdehyde + NADP+ + Phosphate <-> N-Acetyl-L-glutamyl 5-phosphate + H+ + NADPH | cytosol | 1.2.1.38 | WP_034339805.1 or WP_034341317.1 | -
Acetylornithine transaminase | N2-Acetyl-L-ornithine + 2-Oxoglutarate <-> N-Acetyl-L-glutamate 5-semialdehyde + L-Glutamate | cytosol | 2.6.1.11 | WP_051964295.1 | -
N-acetylornithine deacetylase | N-Acetyl-L-glutamate 5-semialdehyde + H2O -> Acetate + L-Glutamate 5-semialdehyde | cytosol | - | WP_034336075.1 or WP_034341940.1 or WP_084571471.1 | -
L-glutamate 5-semialdehyde dehydratase (spontaneous) | L-Glutamate 5-semialdehyde -> 1-Pyrroline-5-carboxylate + H+ + H2O | cytosol | - | none (spontaneous) | -
1-pyrroline-5-carboxylate dehydrogenase | 1-Pyrroline-5-carboxylate + 2 H2O + NAD+ -> L-Glutamate + H+ + NADH | cytosol | 1.5.1.12 | WP_034342694.1 | -
Glutamate 5-kinase | ATP + L-Glutamate -> ADP + L-Glutamate 5-phosphate | cytosol | 2.7.2.11 | WP_034343804.1 | -
Glutamate-5-semialdehyde dehydrogenase | L-Glutamate 5-phosphate + H+ + NADPH -> L-Glutamate 5-semialdehyde + NADP+ + Phosphate | cytosol | 1.2.1.41 | WP_034343807.1 | -
Glutamate 5 semialdehyde dehydrogenase | L-Glutamate 5-phosphate + H+ + NADH -> L-Glutamate 5-semialdehyde + NAD+ + Phosphate | cytosol | 1.2.1.41 | WP_034343807.1 | -
Pyrroline-5-carboxylate reductase | 1-Pyrroline-5-carboxylate + 2 H+ + NADPH -> NADP+ + L-Proline | cytosol | 1.5.1.2 | WP_034344107.1 | -
Pyrroline-5-carboxylate reductase(nadh) | 1-Pyrroline-5-carboxylate + 2 H+ + NADH -> NAD+ + L-Proline | cytosol | 1.5.99.8 | WP_034344107.1 | -
Succinate-semialdehyde dehydrogenase (NAD) | H2O + NAD+ + Succinic semialdehyde -> 2 H+ + NADH + Succinate | cytosol | 1.2.1.24 | WP_034334666.1 or WP_034341471.1 | -
Succinate-semialdehyde dehydrogenase (NADP) | H2O + NADP+ + Succinic semialdehyde -> 2 H+ + NADPH + Succinate | cytosol | 1.2.1.79 | WP_034334666.1 | -
Acetylornithine deacetylase | N2-Acetyl-L-ornithine + H2O -> Acetate + Ornithine | cytosol | 3.5.1.16 | WP_034336075.1 or WP_034341940.1 or WP_084571471.1 | -
Ornithine carbamoyltransferase | Carbamoyl phosphate + Ornithine <-> L-Citrulline + H+ + Phosphate | cytosol | 2.1.3.3 | WP_051964017.1 | -
Argininosuccinate synthase | L-Aspartate + ATP + L-Citrulline -> AMP + N(omega)-(L-Arginino)succinate + H+ + Diphosphate | cytosol | 6.3.4.5 | WP_034338655.1 or WP_051963660.1 | -
Argininosuccinate lyase | N(omega)-(L-Arginino)succinate <-> L-Arginine + Fumarate | cytosol | 4.3.2.1 | WP_034338660.1 | -
Arginine decarboxylase | L-Arginine + H+ -> Agmatine + CO2 | cytosol | 4.1.1.19 | WP_034339887.1 | -
Agmatinase | Agmatine + H2O -> Putrescine + Urea | cytosol | 3.5.3.11 | WP_034341184.1 | -
Putrescine Transaminase | 2-Oxoglutarate + Putrescine -> 4-Aminobutanal + L-Glutamate | cytosol | 2.6.1.82 | WP_034335236.1 or WP_034339298.1 | -
Ornithine transaminase | 2-Oxoglutarate + Ornithine -> L-Glutamate + L-Glutamate 5-semialdehyde | cytosol | 2.6.1.13 | WP_034337467.1 or WP_034339298.1 or WP_051964295.1 | -
Carbamoyl-phosphate synthase (glutamine-hydrolysing) | 2 ATP + L-Glutamine + H2O + Bicarbonate -> 2 ADP + Carbamoyl phosphate + L-Glutamate + 2 H+ + Phosphate | cytosol | 6.3.5.5 | WP_034338653.1 or (WP_034338653.1 and WP_034338669.1) | -
Glutathionylspermidine amidase | Glutathionylspermidine + H2O -> Reduced glutathione + Spermidine | cytosol | 3.5.1.-, 3.5.1.78 | WP_034339120.1 | -
Glutathionylspermidine synthetase | ATP + Reduced glutathione + Spermidine -> ADP + Glutathionylspermidine + H+ + Phosphate | cytosol | 6.3.1.8, 6.3.1.9 | WP_034339120.1 | -